Organism: Eucalyptus grandis
Source: MapMan bin assignment (PLAZA 5.0)

Genes assigned to this bin (1):
- LOC104448808 (pentatricopeptide repeat-containing protein At1g25360)

MapMan bin: RNA processing > organelle machinery > RNA modification > C-to-U RNA editing > PPR-type RNA editing factor activities > RNA editing factor (OTP90)
Identifier: 16.11.3.3.4.57
Parent bin: RNA processing > organelle machinery > RNA modification > C-to-U RNA editing > PPR-type RNA editing factor activities
